Pathway: Spliceosome - Babesia bovis
KEGG pathway bbo03040
Organism: Babesia bovis (Eukaryotes > Protists > Alveolates > Apicomplexans)
Genes are placed on KEGG's reference pathway by orthology. The organism may not use every step.
Class: Genetic Information Processing > Transcription

After transcription, eukaryotic mRNA precursors contain protein-coding exons and noncoding introns. In the following splicing, introns are excised and exons are joined by a macromolecular complex, the spliceosome. The standard spliceosome is made up of five small nuclear ribonucleoproteins (snRNPs), U1, U2, U4, U5, and U6 snRNPs, and several spliceosome-associated proteins (SAPs). Spliceosomes are not a simple stable complex, but a dynamic family of particles that assemble on the mRNA precursor and help fold it into a conformation that allows transesterification to proceed. Various spliceosome forms (e.g. A-, B- and C-complexes) have been identified.

## Genes
  BBOV_I004920: DEAD/DEAH box helicase family protein [K12811; EC 5.6.2.7]
  BBOV_IV002750: eIF-4A-like DEAD family RNA helicase family protein [K12812; EC 5.6.2.7]
  BBOV_IV011160: Helicase associated domain (HA2) family protein [K12813; EC 5.6.2.6]
  BBOV_IV002560: DEAH box RNA helicase family protein [K12815; EC 5.6.2.6]
  BBOV_III005380: WD domain G-beta repeat family protein [K12816]
  BBOV_IV011260: pre-mRNA splicing factor 18 family protein [K12817]
  BBOV_I002940: RNA Helicase associated domain (HA2) family protein [K12818; EC 5.6.2.6]
  BBOV_II004610: helicase [K12818; EC 5.6.2.6]
  BBOV_II001930: pre-mRNA-processing factor SLU7 family member [K12819]
  BBOV_I004340: Helicase associated domain (HA2) family protein [K12820; EC 5.6.2.6]
  BBOV_III006010: LSM (small nuclear ribonucleoprotein) domain family protein [K11086]
  BBOV_IV008240: putative small nuclear ribonucleoprotein Sm subunit [K11087]
  BBOV_I004230: putative Small nuclear ribonucleoprotein Sm D2 [K11096]
  BBOV_II002410: putative Small nuclear ribonucleoprotein SmD3b [K11088]
  BBOV_IV002640: putative small nuclear ribonucleoprotein E [K11097]
  BBOV_IV005760: putative small nuclear ribonucleoprotein F [K11098]
  BBOV_II007600: putative small nuclear ribonucleoprotein G [K11099]
  BBOV_II005790: putative U1 small nuclear ribonucleoprotein 70kDa [K11093]
  BBOV_III004120: RNA recognition motif domain containing protein [K11091]
  BBOV_III003330: U1 zinc finger family protein [K11095]
  BBOV_II005230: WW domain containing protein [K12821]
  BBOV_II001880: hypothetical protein [K12822]
  BBOV_II004470: DEAD/DEAH box helicase family protein [K12823; EC 5.6.2.7]
  BBOV_III000190: DEAD/DEAH box helicase family protein [K12823; EC 5.6.2.7]
  BBOV_IV006230: putative U2 small nuclear ribonucleoprotein A' [K11092]
  BBOV_III005750: RNA recognition motif domain containing protein [K11094]
  BBOV_III005810: Pre-mRNA splicing factor PRP21 like family protein [K12825]
  BBOV_II006710: putative splicing factor 3a subunit 2 [K12826]
  BBOV_I002530: splicing factor 3a family protein [K12827]
  BBOV_IV006950: Splicing factor 3B subunit 1 family protein [K12828]
  BBOV_IV002140: splicing factor 3B subunit 2 family protein [K12829]
  BBOV_II004270: putative splicing factor 3b subunit 3 [K12830]
  BBOV_III006220: RNA recognition motif domain containing protein [K12831]
  BBOV_III004720: putative splicing factor 3B subunit 10 (SF3b10) [K12832]
  BBOV_II005820: putative pre-mRNA branch site protein p14 [K12833]
  BBOV_II007250: PHD finger-like domain-containing protein 5A [K12834]
  BBOV_IV007810: putative U2 splicing factor subunit [K12836]
  BBOV_II004960: RNA recognition motif domain containing protein [K12837]
  BBOV_IV007070: RNA recognition motif domain containing protein [K12837]
  BBOV_II000350: RNA recognition motif domain containing protein [K12837]
  BBOV_III007940: hypothetical protein [K12839]
  BBOV_IV009160: G-patch domain family protein [K12840]
  BBOV_III008490: hypothetical protein [K12842]
  BBOV_II002620: putative u6 snRNA-associated sm-like protein Lsm2 [K12621]
  BBOV_II002860: putative u6 snRNA-associated sm-like protein Lsm2 [K12621]
  BBOV_II002900: putative u6 snRNA-associated sm-like protein Lsm2 [K12621]
  BBOV_III010410: putative U6 snRNA-associated Sm-like protein LSm3 [K12622]
  BBOV_I004760: putative U6 snRNA-associated Sm-like protein LSm4 [K12623]
  BBOV_IV009630: putative snRNP Sm-like protein [K12624]
  BBOV_IV008050: LSM domain family protein [K12625]
  BBOV_III001070: putative U6 snRNA-associated Sm-like protein LSm7 [K12626]
  BBOV_IV002350: U6 snRNA-associated LSM domain family protein [K12627]
  BBOV_II002150: pre-mRNA processing factor 3 (PRP3) family protein [K12843]
  BBOV_I003610: WD domain G-beta repeat family protein [K12662]
  BBOV_IV012070: putative peptidyl-prolyl cis-trans isomerase H [K09567; EC 5.2.1.8]
  BBOV_II006320: pre-mRNA processing ribonucleoprotein (Prp31) C terminal domain family protein [K12844]
  BBOV_III009740: Ribosomal_L7Ae superfamily protein [K12845]
  BBOV_III002760: hypothetical protein [K12846]
  BBOV_II005180: Ubiquitin carboxyl-terminal hydrolase family protein [K12847]
  BBOV_III007920: hypothetical protein [K11984]
  BBOV_IV007490: PRP38 pre-mRNA splicing factor family protein [K12849]
  BBOV_III008900: pre-mRNA-splicing factor 38B family protein [K12850]
  BBOV_II004050: putative U5 small nuclear ribonucleoprotein [K12852]
  BBOV_III000950: sec63 domain containing protein [K12854; EC 5.6.2.6]
  BBOV_IV009720: PRP1 splicing factor N-terminal family protein [K12855]
  BBOV_IV007790: processing splicing factor 8 family protein [K12856]
  BBOV_II003890: putative U5 small nuclear ribonucleoprotein 40 kDa protein [K12857]
  BBOV_II003280: DEAD/DEAH box helicase family protein [K12858; EC 5.6.2.7]
  BBOV_IV011170: uncharacterized protein [K12859]
  BBOV_IV006920: WD domain G-beta repeat family protein [K10599; EC 2.3.2.27]
  BBOV_IV003030: pre-mRNA splicing factor component family protein [K12860]
  BBOV_II007630: hypothetical protein [K12861]
  BBOV_III007650: WD domain G-beta repeat family protein [K12862]
  BBOV_III002180: Cwf15/Cwc15 cell cycle control family protein [K12863]
  BBOV_III005350: Catenin-beta-like Arm-motif containing nuclear family protein [K12864]
  BBOV_III010010: heat shock 70kDa family protein [K03283]
  BBOV_I003440: Hsp70 family protein [K03283]
  BBOV_II005600: SKIP/SNW domain of chromatin family protein [K06063]
  BBOV_IV000660: uncharacterized protein [K12867]
  BBOV_III004750: tetratricopeptide repeat (TPR) domain containing protein [K12869]
  BBOV_III011510: Isy1-like splicing family protein [K12870]
  BBOV_I002710: cwf18 pre-mRNA splicing factor family protein [K12871]
  BBOV_I000560: Zinc finger C-x8-C-x5-C-x3-H type (and similar) family protein [K12872]
  BBOV_III003890: G10 protein family protein [K12873]
  BBOV_I001910: hypothetical protein [K12874]
  BBOV_IV010990: DEAD/DEAH box helicase family protein [K13025; EC 5.6.2.7]
  BBOV_III001870: RNA recognition motif domain containing protein [K12876]
  BBOV_II003590: Mago_nashi superfamily protein [K12877]
  BBOV_IV006210: uncharacterized protein [K12882]
  BBOV_IV008110: RNA recognition motif domain containing protein [K12883]
  BBOV_II002700: Serine/arginine-rich splicing factor 9 [K12890]
  BBOV_IV008500: putative Ser/Arg-rich splicing factor 2 [K12891]
  BBOV_IV006850: putative splicing factor arginine/serine-rich 3 [K12892]
  BBOV_II001870: RNA recognition motif domain containing protein [K12900]
